Cholesterol metabolism - Rousettus aegyptiacus (Egyptian rousette)
KEGG pathway ray04979
Organism: Rousettus aegyptiacus (Egyptian rousette) (Eukaryotes > Animals > Mammals > Chiroptera)
Projected from a reference pathway through KEGG orthologs, so not all of it need apply to this organism.
Class: Organismal Systems > Digestive system

Cholesterol is an essential component of mammalian cell membranes as well as a precursor of bile acids, vitamin D and steroid hormones. Cholesterol homeostasis in humans is regulated by well-balanced mechanisms of intestinal uptake, endogenous synthesis, transport in lipoprotein particles, and biliary excretion. Its abnormal metabolism can lead to increased risk for various endocrine disorders and cardiovascular diseases.

## Interactions and regulation (reference wiring, genes placed by orthology)
- Key: -> activation, -| inhibition, => induced expression, =| repressed expression, --- binding, -+- dissociation, ..> indirect effect, -/- lost interaction, ... state change.
- APOC2 -> LPL
- ABCA1 --- APOA1
- APOA1 -> LCAT
- APOH -> LPL
- ANGPTL8 -> ANGPTL4
- ANGPTL4 -| LPL
- APOA1 --- ABCA1
- APOB --- SORT1; LDLR
- LDLRAP1 --- LDLR
- APOE --- LRP1/LRP2
- LRPAP1 -| LRP1/LRP2
- MYLIP ubiquitinates LDLR
- STARD3 --- VAPA/VAPB
- NPC1 --- OSBPL5
- STARD3 --- VDAC1 group (VDAC1, VDAC2, VDAC3, 107509488 [VDAC2])
- VDAC1 group --- TSPO2/TSPO
- TSPO2/TSPO --- VDAC1 group
- VDAC1 group --- STAR
- SORT1 --- APOB

## Genes
- 107516735: sterol 26-hydroxylase, mitochondrial isoform X1 [K00488; EC 1.14.15.15]
- 107521198: cholesterol 7-alpha-monooxygenase [K00489; EC 1.14.14.23]
- SOAT1 (107509023): sterol O-acyltransferase 1 isoform X1 [K00637; EC 2.3.1.26]
- SOAT2 (107509777): LOW QUALITY PROTEIN: sterol O-acyltransferase 2 [K00637; EC 2.3.1.26]
- LCAT (107520404): phosphatidylcholine-sterol acyltransferase [K00650; EC 2.3.1.43]
- LIPA (107502208): lysosomal acid lipase/cholesteryl ester hydrolase [K01052; EC 3.1.1.13]
- LPL (107503749): lipoprotein lipase [K01059; EC 3.1.1.34]
- APOE (107513478): apolipoprotein E [K04524]
- LRP1 (107501485): prolow-density lipoprotein receptor-related protein 1 isoform X1 [K04550]
- ABCA1 (107516398): phospholipid-transporting ATPase ABCA1 isoform X1 [K05641]
- ABCB11 (107521043): bile salt export pump isoform X1 [K05664]
- ABCG5 (107509582): LOW QUALITY PROTEIN: ATP-binding cassette sub-family G member 5 [K05683]
- ABCG8 (107509456): LOW QUALITY PROTEIN: ATP-binding cassette sub-family G member 8 [K05684]
- TSPO2 (107499088): translocator protein 2 isoform X1 [K05770]
- TSPO (107505549): translocator protein [K05770]
- VDAC1 (107506795): voltage-dependent anion-selective channel protein 1 [K05862]
- VAPA (107497719): vesicle-associated membrane protein-associated protein A [K06096]
- LRP2 (107521021): low-density lipoprotein receptor-related protein 2 [K06233]
- CD36 (107518171): platelet glycoprotein 4 [K06259]
- APOA1 (107505056): apolipoprotein A-I [K08757]
- APOA2 (107504685): apolipoprotein A-II [K08758]
- APOC3 (107505058): apolipoprotein C-III [K08759]
- APOA4 (107505059): apolipoprotein A-IV [K08760]
- PLTP (107514541): phospholipid transfer protein isoform X2 [K08761]
- ANGPTL4 (107519939): angiopoietin-related protein 4 [K08767]
- MYLIP (107497676): E3 ubiquitin-protein ligase MYLIP [K10637; EC 2.3.2.27]
- VAPB (107500046): vesicle-associated membrane protein-associated protein B/C [K10707]
- NPC1 (107520847): Niemann-Pick C1 protein isoform X1 [K12385]
- SORT1 (107516137): LOW QUALITY PROTEIN: sortilin [K12388]
- LDLR (107515081): low-density lipoprotein receptor [K12473]
- LDLRAP1 (107502532): low density lipoprotein receptor adapter protein 1 [K12474]
- NPC2 (107507759): epididymal secretory protein E1 [K13443]
- SCARB1 (107502546): scavenger receptor class B member 1 isoform X1 [K13885]
- NCEH1 (107516337): neutral cholesterol ester hydrolase 1 [K14349; EC 3.1.1.-]
- APOB (107510821): apolipoprotein B-100 [K14462]
- 107509488: voltage-dependent anion channel protein 2 [K15040]
- VDAC2 (107518519): voltage-dependent anion-selective channel protein 2 [K15040]
- VDAC3 (107501347): voltage-dependent anion-selective channel protein 3 isoform X1 [K15041]
- STAR (107515959): steroidogenic acute regulatory protein, mitochondrial [K16931]
- APOH (107510306): beta-2-glycoprotein 1 [K17305]
- OSBPL5 (107503223): oxysterol-binding protein-related protein 5 isoform X4 [K20464]
- LIPC (107518603): hepatic triacylglycerol lipase isoform X1 [K22283; EC 3.1.1.3]
- LIPG (107504693): endothelial lipase [K22284; EC 3.1.1.3]
- APOC2 (107513664): apolipoprotein C-II [K22287]
- ANGPTL8 (107515154): angiopoietin-like 8 [K22289]
- LRPAP1 (107499733): alpha-2-macroglobulin receptor-associated protein [K22290]
- STARD3 (107520679): stAR-related lipid transfer protein 3 isoform X1 [K22291]
- STARD3NL (107507062): STARD3 N-terminal-like protein [K28800]
